# Fatty Acid Biosynthesis (SMP0438613, PW454345)

Organism: Campylobacter gracilis RM3268
Category: Metabolite Pathway / Metabolic
Propagated by homology from SMP0000919

## Reactions among these elements
1. 3-Oxoacyl-[acyl-carrier protein] + Hydrogen Ion + NADPH => NADP + (3R)-3-Hydroxyacyl-[acyl-carrier protein] ; enzyme: 3-oxoacyl-[acyl-carrier-protein] reductase
2. 3-Oxoacyl-[acyl-carrier protein] + NADPH + Hydrogen Ion => (3R)-3-Hydroxyacyl-[acyl-carrier protein]  + NADPH; enzyme: 3-oxoacyl-[acyl-carrier-protein] reductase
3. 3-oxo-cis-Δ5-dodecenoyl-[acp]  + Hydrogen Ion + NADPH => NADP + a (3R)-hydroxy cis Δ5-dodecenoyl-[acp]; enzyme: 3-oxoacyl-[acyl-carrier-protein] reductase

## Proteins
Acetyl-coenzyme A carboxylase carboxyl transferase subunit alpha; Acetyl-coenzyme A carboxylase carboxyl transferase subunit beta; Biotin carboxylase; Biotin carboxyl carrier protein of acetyl-CoA carboxylase; Malonyl CoA-acyl carrier protein transacylase; 3-hydroxyacyl-[acyl-carrier-protein] dehydratase FabZ; Enoyl-[acyl-carrier-protein] reductase [NADH]; 3-oxoacyl-[acyl-carrier-protein] synthase 2; 3-oxoacyl-[acyl-carrier-protein] reductase; Pyruvate dehydrogenase

## Genes in the diagram
accA, accD, accC, accB, CAMGR0001_2590, fabH, fabZ, CAMGR0001_2026, fabF, fabG

## Compounds and other labels in the diagram
(3R)-3-Hydroxyacyl-[acyl-carrier protein] ; 2,3,4-saturated fatty acyl-[acp] ; 3-oxo-cis-Δ5-dodecenoyl-[acp] ; 3-Oxoacyl-[acyl-carrier protein]; a (3R)-hydroxy cis Δ5-dodecenoyl-[acp]; acetoacetyl-[acp]; Acetyl-CoA; Adenosine diphosphate; Adenosine triphosphate; a holo-[acyl-carrier protein]; a malonyl-[acp]; an (R)-3-hydroxydecanoyl-[acp] ; an acetyl-[acp]; a trans-Δ2-decenoyl-[acp] ; Carbon dioxide; cis-Δ3-decenoyl-ACP; cis-Δ5-dodecenoyl-[acp] ; Coenzyme A; Fatty acid; Hydrogen carbonate; Hydrogen Ion; Malonyl-CoA; NAD; NADH; NAD  H+; NADP; NADPH; Phosphate; trans-2-enoyl-[acyl-carrier protein]; trans-Δ3-cis-Δ5-dodecenoyl-[acp]; Water

## Description
The fatty acid biosynthesis starts from acetyl-CoA reacting either with a holo-[acp] through a 3-oxoacyl-[acp] synthase 3 resulting in an acetyl-[acp] or react with hydrogen carbonate through an ATP driven acetyl-CoA carboxylase resulting in a malonyl-CoA. Malonyl-CoA reacts with a holo-acp] through a malonyl-CoA-ACP transacylase resulting in a malonyl-[acp]. This compound can react with a KASI protein resulting in an acetyl-[acp]. A malonyl-[acp] can also react with an acetyl-[acp] through KASI and KASII or with acetyl-CoA through a beta-ketoacyl-ACP synthase to produce an acetoacetyl-[acp]. An acetoacetyl-[acp] is also known as a 3-oxoacyl-[acp]. A 3-oxoacyl-[acp] is reduced through a NDPH mediated 3-oxoacyl-[acp] reductase resulting in a (3R)-3-hydroxyacyl-[acp] (R3 hydroxydecanoyl-[acp]) which can either join the fatty acid metabolism, be dehydrated by an 3R-hydroxymyristoyl-[acp] dehydratase to produce a trans-2-enoyl-[acp] or be dehydrated by a hydroxydecanoyl-[acp] to produce a trans-delta2 decenoyl-[acp]. Trans-2-enoyl-[acp] is reduced by a NADH driven enoyl-[acp] reductase resulting in a 2,3,4-saturated fatty acyl-[acp]. This product then reacts with malonyl-[acp] through KASI and KASII resulting in a holo-acyl carrier protein and a 3- oxoacyl-[acp]. Trans-delta2 decenoyl-[acp] reacts with a 3-hydroxydecanoyl-[acp] dehydrase producing a cis-delta 3-decenoyl-ACP. This product then reacts with KASI to produce a 3-oxo-cis-delta5-dodecenoyl-[acp], which in turn is reduced by a NADPH driven 3-oxoacyl-[acp] resulting in a 3R-hydroxy cis delta5-dodecenoyl-acp. This product is dehydrated by a (3R)-hydroxymyristoyl-[acp] dehydratase resulting in a trans-delta 3- cis-delta 5-dodecenoyl-[acp] which in turn is reduced by a NADH driven enoyl-[acp] reductase resulting in a cis-delta5-dodecenoyl-acp which becomes a metabolite of fatty acid metabolism